Organism: Allium sativum
Source: MapMan bin assignment (PLAZA 5.0)

Genes assigned to this bin (136):
Asa0G00586, Asa0G00587, Asa0G01365, Asa0G01791, Asa0G02703, Asa0G02747, Asa0G02860, Asa0G03267, Asa0G03699, Asa0G03989, Asa0G04005, Asa0G04120, Asa0G04121, Asa0G05118, Asa0G05518, Asa0G05858, Asa1G00221, Asa1G01033, Asa1G01862, Asa1G01864, Asa1G03041, Asa1G03116, Asa1G03387, Asa1G03395, Asa1G03440,
Asa1G03444, Asa1G03447, Asa1G03449, Asa1G03450, Asa1G03451, Asa1G03458, Asa1G03791, Asa1G04400, Asa2G00977, Asa2G01635, Asa2G02216, Asa2G03130, Asa2G04192, Asa2G04686, Asa2G05304, Asa2G07376, Asa2G07377, Asa3G00619, Asa3G00620, Asa3G01475, Asa3G01851, Asa3G01947, Asa3G02380, Asa3G03231, Asa3G03373,
Asa3G04583, Asa4G00505, Asa4G00723, Asa4G02553, Asa4G04604, Asa4G04701, Asa4G04707, Asa4G05065, Asa4G05287, Asa4G05711, Asa4G05755, Asa4G05766, Asa4G05767, Asa4G06068, Asa4G06529, Asa5G00529, Asa5G00603, Asa5G00933, Asa5G00939, Asa5G00960, Asa5G02696, Asa5G02697, Asa5G02706, Asa5G02707, Asa5G02956,
Asa5G03132, Asa5G03484, Asa5G03601, Asa5G03819, Asa5G04517, Asa5G05091, Asa5G05337, Asa5G05404, Asa5G05616, Asa5G05695, Asa5G05713, Asa5G05862, Asa6G00066, Asa6G00585, Asa6G02994, Asa6G02995, Asa6G02996, Asa6G03023, Asa6G03024, Asa6G03366, Asa6G03375, Asa6G03759, Asa6G04195, Asa6G04549, Asa6G05005,
Asa6G05393, Asa6G05533, Asa6G05972, Asa6G06794, Asa7G00387, Asa7G01446, Asa7G01669, Asa7G01672, Asa7G01673, Asa7G01923, Asa7G01998, Asa7G02746, Asa7G03225, Asa7G03326, Asa7G03858, Asa7G04161, Asa7G04169, Asa7G04171, Asa7G04172, Asa7G04688, Asa7G06694, Asa7G07031, Asa8G00586, Asa8G00873, Asa8G00927,
Asa8G00928, Asa8G01187, Asa8G02487, Asa8G02642, Asa8G02775, Asa8G03362, Asa8G03406, Asa8G04544, Asa8G04545, Asa8G05179, Asa8G05384

MapMan bin: RNA biosynthesis > transcriptional regulation > MYB  transcription factor superfamily > transcription factor (MYB)
Identifier: 15.5.2.1
Parent bin: RNA biosynthesis > transcriptional regulation > MYB  transcription factor superfamily
